Carbohydrate-active enzymes of one genome, by CAZy family (locus or protein name [GenBank protein]).
Glycoside Hydrolases (GH) in 15 proteins; GlycosylTransferases (GT) in 28 proteins; Carbohydrate-Binding Modules (CBM) in 9 proteins

GH2 (1): LRATCC53608_1716 (LacL) [CUU13182.1]
GH8 (1): LRATCC53608_0448 [CUU11984.1]
GH13 (2): LRATCC53608_0092 (MalL) [CUU11628.1]; LRATCC53608_0473 (SucP) [CUU12009.1]
GH25+CBM50+CBM50+CBM50 (1): LRATCC53608_pI037 [CUU13455.1]
GH31 (1): LRATCC53608_0974 [CUU12483.1]
GH36 (1): LRATCC53608_1104 (AgaR) [CUU12603.1]
GH65 (1): LRATCC53608_0068 (YvdK) [CUU11604.1]
GH68 (1): LRATCC53608_1011 (InU) [CUU12520.1]
GH73 (4): LRATCC53608_0222 [CUU11758.1]; LRATCC53608_0735 [CUU12250.1]; LRATCC53608_0581 [CUU12111.1]; LRATCC53608_0656 [CUU12185.1]
GH73+CBM50+CBM50+CBM50+CBM50 (1): LRATCC53608_0180 [CUU11716.1]
GH120 (1): β-xylosidase (Lr-XylC; LRATCC53608_1558) [CUU13025.1]
GT2 (8): LRATCC53608_0945 [CUU12457.1]; LRATCC53608_0650 [CUU12179.1]; LRATCC53608_0447 [CUU11983.1]; LRATCC53608_0666 [CUU12195.1]; LRATCC53608_1691 [CUU13157.1]; LRATCC53608_0138 [CUU11674.1]; LRATCC53608_0940 [CUU12452.1]; LRATCC53608_0673 [CUU12202.1]
GT4 (9): LRATCC53608_0089 [CUU11625.1]; LRATCC53608_0090 [CUU11626.1]; LRATCC53608_0941 [CUU12453.1]; LRATCC53608_0654 [CUU12183.1]; LRATCC53608_0913 (GtfA) [CUU12425.1]; LRATCC53608_0939 [CUU12451.1]; LRATCC53608_0690 [CUU12219.1]; LRATCC53608_0770 [CUU12283.1]; LRATCC53608_0691 [CUU12220.1]
GT8 (2): LRATCC53608_0914 (GtfB) [CUU12426.1]; LRATCC53608_1078 [CUU12577.1]
GT28 (1): LRATCC53608_1356 (MurG) [CUU12854.1]
GT51 (2): LRATCC53608_0757 (Pbp1A) [CUU12270.1]; LRATCC53608_1094 (PbP) [CUU12593.1]
GT111 (1): LRATCC53608_0649 [CUU12178.1]
GT113 (2): LRATCC53608_0907 (NsS) [CUU12419.1]; LRATCC53608_0655 [CUU12184.1]
GT119 (2): LRATCC53608_1304 (FtsW) [CUU12802.1]; LRATCC53608_1502 (RodA) [CUU12971.1]
GT125 (1): LRATCC53608_0659 [CUU12188.1]
CBM50 (6): LRATCC53608_0716 [CUU12231.1]; LRATCC53608_pI060 [CUU13478.1]; LRATCC53608_0218 [CUU11754.1]; LRATCC53608_1570 [CUU13037.1]; LRATCC53608_0812 [CUU12325.1]; LRATCC53608_0714 [CUU12229.1]
CBM50+CBM50 (1): LRATCC53608_1317 [CUU12815.1]

Name of this entry: Limosilactobacillus reuteri subsp. suis ATCC 53608.